Response to heavy metals

Organism: Triticum timopheevii subsp. timopheevii
Source: Plant Reactome R-TTI-9618278; GO: response to abiotic stimulus (GO:0009628)

Inferred computationally, by protein orthology, from the curated rice pathway; names of forms and residue numbers follow that pathway's proteins.

Parent pathway: Responses to stimuli: abiotic stimuli and stresses
Sub-pathways:
- Arsenic uptake and detoxification
- Response to Aluminum stress

Genes (sub-pathways included) (54): Tritim_EIv0.3_0010930, Tritim_EIv0.3_0013430, Tritim_EIv0.3_0043570, Tritim_EIv0.3_0069120, Tritim_EIv0.3_0090560, Tritim_EIv0.3_0103030, Tritim_EIv0.3_0128430, Tritim_EIv0.3_0153580, Tritim_EIv0.3_0177270, Tritim_EIv0.3_0201760, Tritim_EIv0.3_0288800, Tritim_EIv0.3_0333050, Tritim_EIv0.3_0421750, Tritim_EIv0.3_0529580, Tritim_EIv0.3_0537910, Tritim_EIv0.3_0537920, Tritim_EIv0.3_0632080, Tritim_EIv0.3_0640360, Tritim_EIv0.3_0640370, Tritim_EIv0.3_0757250, Tritim_EIv0.3_0760190, Tritim_EIv0.3_0760200, Tritim_EIv0.3_0771030, Tritim_EIv0.3_0828080, Tritim_EIv0.3_0895900, Tritim_EIv0.3_0904200, Tritim_EIv0.3_0906130, Tritim_EIv0.3_0936760, Tritim_EIv0.3_0999660, Tritim_EIv0.3_0999670, Tritim_EIv0.3_1021300, Tritim_EIv0.3_1024720, Tritim_EIv0.3_1025760, Tritim_EIv0.3_1059410, Tritim_EIv0.3_1110780, Tritim_EIv0.3_1125160, Tritim_EIv0.3_1125200, Tritim_EIv0.3_1150340, Tritim_EIv0.3_1150360, Tritim_EIv0.3_1176310, Tritim_EIv0.3_1230000, Tritim_EIv0.3_1285090, Tritim_EIv0.3_1294940, Tritim_EIv0.3_1338330, Tritim_EIv0.3_1401960, Tritim_EIv0.3_1409070, Tritim_EIv0.3_1415300, Tritim_EIv0.3_1443610, Tritim_EIv0.3_1463890, Tritim_EIv0.3_1547800, Tritim_EIv0.3_1548550, Tritim_EIv0.3_1554040, Tritim_EIv0.3_1581870, Tritim_EIv0.3_1601740